Organism: Actinomycetospora corticicola. Proteins placed by automatic annotation (unreviewed entries).

Member: pyrroloquinoline-quinone synthase (EC 1.3.3.11). Genes: pqqC (BJ983_002185, A0A7Y9J5F5)
  6-(2-amino-2-carboxyethyl)-7,8-dioxo-1,2,3,4,7,8-hexahydroquinoline-2,4-dicarboxylate + 3 O2 = pyrroloquinoline quinone + 2 H2O2 + 2 H2O + H(+) [RHEA:10692]
Member: PqqA peptide cyclase (EC 1.21.98.4). Genes: pqqE (BJ983_002183, A0A7Y9J5J8)
  [PQQ precursor protein] + S-adenosyl-L-methionine = E-Y cross-linked-[PQQ precursor protein] + 5'-deoxyadenosine + L-methionine + H(+) [RHEA:56836]
Other members. Genes: BJ983_002184 (A0A7Y9J5F7), pqqB (BJ983_002186, A0A7Y9J609)

Pathway: pyrroloquinoline quinone biosynthesis (cofactor biosynthesis) in Actinomycetospora corticicola.
